# Photosynthesis > calvin cycle > ribulose-1,5-bisphosphat carboxylase/oxygenase (RuBisCo) activity > RuBisCo heterodimer > large subunit

Organism: Spirodela polyrhiza
Source: MapMan bin assignment (MapMan store resource 545)

Genes assigned to this bin (1):
- yp_004769638.1

Identifier: 1.2.1.1.1
Parent bin: Photosynthesis > calvin cycle > ribulose-1,5-bisphosphat carboxylase/oxygenase (RuBisCo) activity > RuBisCo heterodimer
